MapMan bin: RNA biosynthesis > RNA polymerase II-dependent transcription > RNA polymerase-II assembly and nuclear import > nuclear import factor (GPN2/QQT1)
Species: Magnolia biondii
Database: MapMan bin assignment (PLAZA 5.0)
Identifier: 15.3.1.4
Parent bin: RNA biosynthesis > RNA polymerase II-dependent transcription > RNA polymerase-II assembly and nuclear import

Genes assigned to this bin (1):
- MBI06_g35524_MAGBIO
